Organism: Rattus norvegicus (translated from human by orthology)
Evidence: text mining, prediction, high-throughput screens or automatic expansion of pathway diagrams; not curated as such by hand

Text-mined or predicted regulation:
1. Transcription factors without a cited paper, each regulates transcription of [this gene product]: A0A8I5ZMQ8, A6IHU9, A6KC47, Egr1, Hnf4a, Tfap2c, Zfp263 [PAZAR, DoRothEA confidence D]; Nfya, Zkscan1 [ReMap, DoRothEA confidence D]; Nfyb [ENCODE-proximal]

Target: Pdzd7
Identifier: D4AAZ9